Pathway: Pentose and glucuronate interconversions - Sardina pilchardus (sardine)
KEGG pathway spil00040
Organism: Sardina pilchardus (sardine) (Eukaryotes > Animals > Fishes > other Teleostei)
Genes are placed on KEGG's reference pathway by orthology. The organism may not use every step.
Class: Metabolism > Carbohydrate metabolism

Glucuronate pathway (uronate pathway) (module M00014, complete in this genome):
1. UDP-glucose <=> UDP-glucuronate. UDP-glucose + H2O + 2 NAD+ <=> UDP-glucuronate + 2 NADH + 2 H+ (R00286, EC 1.1.1.22). Catalysed by UDPglucose 6-dehydrogenase: ugdh (134075132), 134094025.
2. UDP-glucuronate <=> beta-D-Glucuronoside. UDP-glucuronate + ROH <=> UDP + beta-D-Glucuronoside (R01383, EC 2.4.1.17). Catalysed by glucuronosyltransferase: 134070301, 134077892, 134078272, 134078873, 134079003, ugt5d1 (134080152), ugt5g2 (134080819), 134088726, 134088727, 134094432, 134094436, 134094437, 134094594, 134095969, 134096272, 134096276, 134096277, 134097512.
3. beta-D-Glucuronoside => D-Glucuronate. H2O + beta-D-Glucuronoside <=> D-Glucuronate + Alcohol (R01478, EC 3.2.1.31). Catalysed by beta-glucuronidase: gusb (134080026); klotho: kl (134080552).
4. D-Glucuronate <=> L-Gulonate. L-Gulonate + NADP+ <=> D-Glucuronate + NADPH + H+ (R01481, EC 1.1.1.2). Catalysed by alcohol dehydrogenase (NADP+): akr1a1a (134088798), akr1a1b (134101848).
5. L-Gulonate <=> 3-Dehydro-L-gulonate. L-Gulonate + NAD+ <=> 3-Dehydro-L-gulonate + NADH + H+ (R02640, EC 1.1.1.45). Catalysed by L-gulonate 3-dehydrogenase: cryl1 (134078508).
6. 3-Dehydro-L-gulonate <=> L-Xylulose. Reaction R01905. No gene is listed for this step.
7. L-Xylulose <=> Xylitol. Xylitol + NADP+ <=> L-Xylulose + NADPH + H+ (R01904, EC 1.1.1.10). Catalysed by L-xylulose reductase: dcxr (134069851).
8. Xylitol <=> D-Xylulose. Xylitol + NAD+ <=> D-Xylulose + NADH + H+ (R01896, EC 1.1.1.14). Catalysed by L-iditol 2-dehydrogenase: sord (134069306).
9. D-Xylulose <=> D-Xylulose 5-phosphate. ATP + D-Xylulose <=> ADP + D-Xylulose 5-phosphate (R01639, EC 2.7.1.17). Catalysed by xylulokinase: xylb (134066047).

Further reactions:
* D-Glucose 1-phosphate => UDP-glucose. UTP + D-Glucose 1-phosphate <=> Diphosphate + UDP-glucose (R00289, EC 2.7.7.9). Catalysed by UTP--glucose-1-phosphate uridylyltransferase: ugp2b (134064330), ugp2a (134088259).
* D-Glucuronate <=> D-Glucuronate 1-phosphate. ATP + D-Glucuronate <=> ADP + D-Glucuronate 1-phosphate (R01476, EC 2.7.1.43). Catalysed by glucuronokinase: gkup (134066083).
* Xylitol <=> D-Xylose. Xylitol + NADP+ <=> D-Xylose + NADPH + H+ (R01431, EC 1.1.1.21). Catalysed by aldehyde reductase: 134062368.
* D-Xylose <=> D-Xylulose (R01432, EC 5.3.1.5). Catalysed by xylose isomerase: 134082893.
* D-Ribulose 5-phosphate <=> D-Xylulose 5-phosphate (R01529, EC 5.1.3.1). Catalysed by ribulose-phosphate 3-epimerase: rpe (134078288).
* D-Ribulose <=> D-Ribulose 5-phosphate. ATP + D-Ribulose <=> ADP + D-Ribulose 5-phosphate (R01526, EC 2.7.1.47). Catalysed by D-ribulokinase: fggy (134070082).
* L-Arabitol <=> L-Arabinose. L-Arabitol + NAD+ <=> L-Arabinose + NADH + H+ (R01758, EC 1.1.1.21). Catalysed by aldehyde reductase: 134062368.
* L-Arabitol <=> L-Arabinose. L-Arabitol + NADP+ <=> L-Arabinose + NADPH + H+ (R01759, EC 1.1.1.21). Catalysed by aldehyde reductase: 134062368.
* D-Ribitol 5-phosphate <=> CDP-ribitol. CTP + D-Ribitol 5-phosphate <=> Diphosphate + CDP-ribitol (R02921, EC 2.7.7.40). Catalysed by D-ribitol-5-phosphate cytidylyltransferase: crppa (134082225).

Modules complete in this genome:
* Glucuronate pathway (uronate pathway) (M00014)
